Organism: Selaginella moellendorffii
Source: MapMan bin assignment (PLAZA 5.0)

Component ORC1 (1):
SMO145G0037

Component ORC2 (1):
SMO147G0302

Component ORC3 (1):
SMO203G0218

Component ORC4 (1):
SMO351G0247

Component ORC5 (1):
SMO147G0283

Component ORC6 (7):
SMO114G0050, SMO117G0352, SMO254G0005, SMO254G0007, SMO254G0008, SMO254G0011, SMO254G0019

MapMan bin: Cell cycle organisation > DNA replication > preinitiation > origin recognition complex
Identifier: 13.2.1.1
Parent bin: Cell cycle organisation > DNA replication > preinitiation
Child terms with annotated genes: Cell cycle organisation > DNA replication > preinitiation > origin recognition complex > component ORC1 (1); Cell cycle organisation > DNA replication > preinitiation > origin recognition complex > component ORC2 (1); Cell cycle organisation > DNA replication > preinitiation > origin recognition complex > component ORC3 (1); Cell cycle organisation > DNA replication > preinitiation > origin recognition complex > component ORC4 (1); Cell cycle organisation > DNA replication > preinitiation > origin recognition complex > component ORC5 (1); Cell cycle organisation > DNA replication > preinitiation > origin recognition complex > component ORC6 (7)
